Organism: Streptococcus henryi. Proteins placed by automatic annotation (unreviewed entries).

Sub-pathway: AMP from ADP
Step 1 of 1: adenylate kinase (EC 2.7.4.3). Genes: adk (SAMN02910293_01011, A0A1G6BHD6)
  AMP + ATP = 2 ADP [RHEA:12973]

Sub-pathway: AMP from adenine
Step 1 of 1: adenine phosphoribosyltransferase (EC 2.4.2.7). Genes: apt (SAMN02910293_01417, A0A1G6C621)
  AMP + diphosphate = 5-phospho-alpha-D-ribose 1-diphosphate + adenine [RHEA:16609]

Pathway: AMP biosynthesis via salvage pathway (purine metabolism) in Streptococcus henryi.
